# A0A8I5ZN75
Organism: Rattus norvegicus (translated from human by orthology)
Identifier: A0A8I5ZN75

Regulation collected from pathway and interaction resources:
1. Ube2n (Ubiquitin-conjugating enzyme E2 N) activates A0A8I5ZN75 [BioGRID, DIP, HINT, HPRD, InnateDB, IntAct, Lit-BM-17, Macrophage, SIGNOR, SPIKE, Wang; PMID 29662619, 22367539, 11057907, 15147900, 16129784, 16215985, 16307917, 17709375, 18029035, 18082144, 18678647, 20613989, 25260751, 29537486, 31634471, 32659264, 33961781, 10089880, 21460221, 24145445, 26101372, 19549727, 25548215, 15492226, 1551980, 20551964]
2. Traf6 activates A0A8I5ZN75 [HINT, Wang; PMID 11057907, 15125833, 15327770, 17135271, 18710948, 19675569, 19713527, 20501938, 23885119, 24610907, 29537486]
3. Signalling regulators without a cited paper, each activates A0A8I5ZN75: Npr2 [PhosphoNetworks, Wang]; Rps6ka2 [Wang]
4. Binding partners, no direction known: F7F4N6 [HINT, HuRI, IntAct, Lit-BM-17, SPIKE; PMID 21143188, 19549727, 32296183]; Rnf111 [HINT, Lit-BM-17; PMID 25260751, 19549727]; Ubqln1 [HuRI, IntAct; PMID 25416956, 32296183, 32814053]; Xiap [HINT, IntAct, Lit-BM-17, SPIKE; PMID 25260751, 19549727]; Znrf1 [Lit-BM-17, SPIKE; PMID 19549727]